Photosynthesis > photophosphorylation > photosystem II > assembly > HCF244-OHP assembly factor complex > component OHP2
Digitaria exilis, MapMan bin assignment (PLAZA 5.0)

Identifier: 1.1.1.3.7.3
Parent bin: Photosynthesis > photophosphorylation > photosystem II > assembly > HCF244-OHP assembly factor complex

Genes assigned to this bin (2):
- Dexi5A01G0018730
- Dexi5B01G0019050
